Organism: Lupinus albus
Source: MapMan bin assignment (PLAZA 5.0)

Genes assigned to this bin (1):
- Lalb_Chr22g0349991

MapMan bin: Chromatin organisation > DNA methylation > ROS1-mediated DNA demethylation > ROS1-recruitment complex > methylation reader component MBD7
Identifier: 12.5.3.2.1
Parent bin: Chromatin organisation > DNA methylation > ROS1-mediated DNA demethylation > ROS1-recruitment complex
